Gut microbiome atlas model msp_0765: Biotin metabolism
Organism: unclassified Prevotellaceae (metagenomic species pangenome msp_0765)
3 reactions.
The model file names no subsystems; reactions are grouped by the subsystem or pathway that their identifiers have in BiGG, VMH, KEGG or MetaCyc, so a group may be only a fragment of its pathway.

1. Biotin:CoA ligase (AMP-forming) (rxn00792), EC 6.2.1.11, 6.3.4.9, 6.3.4.10, 6.3.4.11, 6.3.4.15
   PPi + Biotinyl-5-AMP => ATP + H+ + BIOT  (cytosol)

2. 6-Carboxyhexanoyl-CoA:L-alanine C-carboxyhexanoyltransferase (rxn02297), EC 2.3.1.47
   L-Alanine + H+ + Pimeloyl-CoA => CoA + CO2 + 8-Amino-7-oxononanoate  (cytosol)

3. Biotinyl-5'-AMP:apo-[carboxylase] ligase (AMP-forming) (rxn06864), EC 6.3.4.9, 6.3.4.10, 6.3.4.11, 6.3.4.15
   Biotinyl-5-AMP + Apo-[carboxylase] => AMP + Holo-[carboxylase]  (cytosol)